One subsystem of AGORA2 Providencia alcalifaciens Dmel2, a genome-scale metabolic model of Providencia alcalifaciens Dmel2, version 2.01: 13 reactions and 26 genes.
Reactions are grouped by the subsystem they have in other AGORA2 strains.

1. 3-Hydroxypropionate Dehydrogenase, EC 1.1.1.59
   3-hydroxypropionate + NAD+ <=> H+ + 3-oxopropanoate + NADH  (cytoplasm)
   Genes: OO9_RS05250
   MetaNetX MNXR161

2. 3-Oxopropanoate:NADP+ oxidoreductase (decarboxylating, CoA-acetylating)
   CoA + 3-oxopropanoate + NADP+ <=> H+ + Malonyl-CoA + NADPH  (cytoplasm)
   Genes: asd [WP_006660620.1] or CO695_RS11655 [WP_006660258.1] or OO9_RS17235
   MetaNetX MNXR8994

3. Malonyl CoA pyruvate carboxytransferase
   Malonyl-CoA + Pyruvate <=> Acetyl-CoA + Oxaloacetate  (cytoplasm)
   Genes: WP_006662428.1 or OO9_RS10855
   MetaNetX MNXR14578

4. 2-Methylcitrate Synthase, EC 2.3.3.5
   H2O + Oxaloacetate + Propanoyl-CoA => 2-methylcitrate(3-) + CoA + H+  (cytoplasm)
   Genes: WP_006661198.1 or OO9_RS01555 or OO9_RS18295
   Rhea 23783; KEGG R00931; MetaNetX MNXR101417

5. 2-methylcitrate dehydratase, EC 4.2.1.79
   2-methylcitrate(3-) => (Z)-but-2-ene-1,2,3-tricarboxylate + H2O  (cytoplasm)
   Genes: OO9_RS01550 or WP_006661197.1
   MetaNetX MNXR33677

6. S 2 Methyl 3 oxopropanoyl CoA pyruvate carboxyltransferase
   (S)-methylmalonyl-CoA(5-) + Pyruvate <=> Oxaloacetate + Propanoyl-CoA  (cytoplasm)
   Genes: OO9_RS10855 or WP_006662428.1
   MetaNetX MNXR84576

7. Phosphate acetyltransferase, EC 2.3.1.8
   phosphate + Propanoyl-CoA => CoA + Propanoyl phosphate  (cytoplasm)
   Genes: pta [WP_006661357.1] or OO9_RS02770
   MetaNetX MNXR4501

8. Propionate kinase, EC 2.7.2.1
   ADP + Propanoyl phosphate <=> ATP + Propionate  (cytoplasm)
   Genes: OO9_RS02775 or ackA [WP_006660272.1]
   MetaNetX MNXR4375

9. Acetate Coenzyme A Ligase (ADP-Forming), EC 6.2.1.13
   ATP + CoA + Propionate => ADP + phosphate + Propanoyl-CoA  (cytoplasm)
   Genes: unknown gene and (WP_006663517.1 or OO9_RS18970)
   MetaNetX MNXR95221

10. Acetoacetyl Coenzyme A:Acetate Coa-Transferase, EC 6.2.1.16
   Acetoacetate + ATP + CoA => Acetoacetyl-CoA + AMP + Diphosphate  (cytoplasm)
   Genes: unknown gene and (fadD [WP_006659916.1] or OO9_RS05935 or OO9_RS01165)
   Rhea 16120; KEGG R01357; MetaNetX MNXR95136

11. methylisocitrate lyase, EC 4.1.3.30
   (2S,3R)-3-hydroxybutane-1,2,3-tricarboxylate <=> Pyruvate + Succinate  (cytoplasm)
   Genes: WP_006661199.1 or OO9_RS01560
   MetaNetX MNXR3442

12. (S)-Methylmalonyl-CoA hydrolase
   H2O + (S)-methylmalonyl-CoA(5-) <=> Methylmalonate + CoA + H+  (cytoplasm)
   Genes: OO9_RS07985
   MetaNetX MNXR84987

13. 2-Oxobutanoate formate lyase, EC 2.3.1.54
   2-Oxobutanoate + CoA => Formate + Propanoyl-CoA  (cytoplasm)
   Genes: OO9_RS08705 or OO9_RS02020 or OO9_RS11410
   MetaNetX MNXR3938

Genes: OO9_RS05250, fadD, OO9_RS05935, OO9_RS01165, WP_006663517.1, OO9_RS18970, WP_006662428.1, OO9_RS10855, OO9_RS01550, WP_006661197.1, WP_006661199.1, OO9_RS01560, WP_006661198.1, OO9_RS01555, OO9_RS18295, OO9_RS07985, asd, CO695_RS11655, OO9_RS17235, OO9_RS08705, OO9_RS02020, OO9_RS11410, OO9_RS02775, ackA, pta, OO9_RS02770

Subsystem: Propanoate metabolism